Organism: Vitis vinifera
Source: PlantRegMap
Method: promoter scan with the factor's binding motif, no further support

Genes with the motif in their promoter (324):
GSVIVG01015275001, GSVIVG01035583001, GSVIVG01008633001, GSVIVG01012985001, GSVIVG01021588001, GSVIVG01009870001, GSVIVG01010525001, GSVIVG01008821001, GSVIVG01011496001, GSVIVG01033568001, GSVIVG01001361001, GSVIVG01001280001, GSVIVG01004084001, GSVIVG01033709001, GSVIVG01022249001, GSVIVG01036893001, GSVIVG01031360001, GSVIVG01017318001, GSVIVG01022814001, GSVIVG01011972001, GSVIVG01024669001, GSVIVG01031742001, GSVIVG01025704001, GSVIVG01003150001, GSVIVG01018334001,
GSVIVG01038226001, GSVIVG01004977001, GSVIVG01030439001, GSVIVG01033145001, GSVIVG01003857001, GSVIVG01030864001, GSVIVG01031675001, GSVIVG01032405001, GSVIVG01025121001, GSVIVG01036129001, GSVIVG01021389001, GSVIVG01038227001, GSVIVG01035513001, GSVIVG01036526001, GSVIVG01009231001, GSVIVG01017030001, GSVIVG01035267001, GSVIVG01032269001, GSVIVG01020462001, GSVIVG01023961001, GSVIVG01000315001, GSVIVG01038489001, GSVIVG01025383001, GSVIVG01033195001, GSVIVG01036425001,
GSVIVG01025358001, GSVIVG01015726001, GSVIVG01000173001, GSVIVG01024823001, GSVIVG01012943001, GSVIVG01007184001, GSVIVG01014659001, GSVIVG01037806001, GSVIVG01026184001, GSVIVG01003848001, GSVIVG01027148001, GSVIVG01010509001, GSVIVG01025877001, GSVIVG01023270001, GSVIVG01032187001, GSVIVG01033954001, GSVIVG01031320001, GSVIVG01012141001, GSVIVG01025642001, GSVIVG01036578001, GSVIVG01029029001, GSVIVG01029913001, GSVIVG01033564001, GSVIVG01023269001, GSVIVG01007451001,
GSVIVG01007888001, GSVIVG01012095001, GSVIVG01032202001, GSVIVG01017907001, GSVIVG01034261001, GSVIVG01036067001, GSVIVG01004060001, GSVIVG01000046001, GSVIVG01001176001, GSVIVG01000968001, GSVIVG01036080001, GSVIVG01012780001, GSVIVG01025257001, GSVIVG01012094001, GSVIVG01019674001, GSVIVG01007954001, GSVIVG01003190001, GSVIVG01027569001, GSVIVG01021626001, GSVIVG01000634001, GSVIVG01028667001, GSVIVG01033339001, GSVIVG01009711001, GSVIVG01035252001, GSVIVG01037832001,
GSVIVG01016696001, GSVIVG01035043001, GSVIVG01022000001, GSVIVG01022895001, GSVIVG01000209001, GSVIVG01005195001, GSVIVG01017932001, GSVIVG01036420001, GSVIVG01010475001, GSVIVG01008224001, GSVIVG01002818001, GSVIVG01011857001, GSVIVG01027807001, GSVIVG01020353001, GSVIVG01033824001, GSVIVG01032740001, GSVIVG01000061001, GSVIVG01020179001, GSVIVG01012829001, GSVIVG01022198001, GSVIVG01031525001, GSVIVG01016695001, GSVIVG01024878001, GSVIVG01015926001, GSVIVG01025288001,
GSVIVG01016489001, GSVIVG01011350001, GSVIVG01000944001, GSVIVG01008168001, GSVIVG01011355001, GSVIVG01021253001, GSVIVG01012359001, GSVIVG01010844001, GSVIVG01035402001, GSVIVG01037975001, GSVIVG01008825001, GSVIVG01024893001, GSVIVG01036124001, GSVIVG01018458001, GSVIVG01022342001, GSVIVG01035775001, GSVIVG01003475001, GSVIVG01027825001, GSVIVG01036387001, GSVIVG01001951001, GSVIVG01007824001, GSVIVG01023252001, GSVIVG01031930001, GSVIVG01000454001, GSVIVG01035186001,
GSVIVG01024881001, GSVIVG01024065001, GSVIVG01030023001, GSVIVG01031491001, GSVIVG01018633001, GSVIVG01022017001, GSVIVG01002468001, GSVIVG01012981001, GSVIVG01008154001, GSVIVG01014890001, GSVIVG01023812001, GSVIVG01015573001, GSVIVG01027116001, GSVIVG01035510001, GSVIVG01010809001, GSVIVG01024849001, GSVIVG01027031001, GSVIVG01015708001, GSVIVG01013883001, GSVIVG01023629001, GSVIVG01011232001, GSVIVG01019006001, GSVIVG01036051001, GSVIVG01024164001, GSVIVG01022310001,
GSVIVG01015231001, GSVIVG01011349001, GSVIVG01021388001, GSVIVG01011428001, GSVIVG01035918001, GSVIVG01030928001, GSVIVG01037592001, GSVIVG01008578001, GSVIVG01028847001, GSVIVG01001428001, GSVIVG01010352001, GSVIVG01019747001, GSVIVG01022137001, GSVIVG01019191001, GSVIVG01012831001, GSVIVG01016171001, GSVIVG01015644001, GSVIVG01037437001, GSVIVG01036111001, GSVIVG01013786001, GSVIVG01008129001, GSVIVG01016243001, GSVIVG01007735001, GSVIVG01037434001, GSVIVG01037363001,
GSVIVG01029248001, GSVIVG01031026001, GSVIVG01001846001, GSVIVG01021835001, GSVIVG01010320001, GSVIVG01007689001, GSVIVG01014211001, GSVIVG01014052001, GSVIVG01007452001, GSVIVG01014264001, GSVIVG01034313001, GSVIVG01009687001, GSVIVG01034268001, GSVIVG01036436001, GSVIVG01000639001, GSVIVG01015979001, GSVIVG01012147001, GSVIVG01034596001, GSVIVG01022471001, GSVIVG01015459001, GSVIVG01015147001, GSVIVG01004599001, GSVIVG01009482001, GSVIVG01024694001, GSVIVG01014174001,
GSVIVG01017856001, GSVIVG01035344001, GSVIVG01000546001, GSVIVG01016549001, GSVIVG01033775001, GSVIVG01015724001, GSVIVG01034089001, GSVIVG01012008001, GSVIVG01007838001, GSVIVG01035639001, GSVIVG01017675001, GSVIVG01025411001, GSVIVG01030191001, GSVIVG01038690001, GSVIVG01015685001, GSVIVG01036611001, GSVIVG01006809001, GSVIVG01029225001, GSVIVG01020907001, GSVIVG01008071001, GSVIVG01016495001, GSVIVG01020265001, GSVIVG01014212001, GSVIVG01036631001, GSVIVG01009048001,
GSVIVG01027988001, GSVIVG01016330001, GSVIVG01015310001, GSVIVG01025902001, GSVIVG01024889001, GSVIVG01033696001, GSVIVG01028722001, GSVIVG01027513001, GSVIVG01016128001, GSVIVG01036731001, GSVIVG01035615001, GSVIVG01038134001, GSVIVG01027822001, GSVIVG01027183001, GSVIVG01033324001, GSVIVG01038603001, GSVIVG01032372001, GSVIVG01038186001, GSVIVG01018258001, GSVIVG01035292001, GSVIVG01022356001, GSVIVG01019766001, GSVIVG01004034001, GSVIVG01027185001, GSVIVG01013326001,
GSVIVG01036157001, GSVIVG01035616001, GSVIVG01037956001, GSVIVG01026483001, GSVIVG01028122001, GSVIVG01008083001, GSVIVG01024653001, GSVIVG01014456001, GSVIVG01010003001, GSVIVG01008450001, GSVIVG01014223001, GSVIVG01011239001, GSVIVG01024238001, GSVIVG01020436001, GSVIVG01005717001, GSVIVG01017781001, GSVIVG01027806001, GSVIVG01021262001, GSVIVG01003852001, GSVIVG01013169001, GSVIVG01002001001, GSVIVG01016161001, GSVIVG01026893001, GSVIVG01003986001, GSVIVG01009337001,
GSVIVG01036033001, GSVIVG01018948001, GSVIVG01035323001, GSVIVG01000045001, GSVIVG01002632001, GSVIVG01024887001, GSVIVG01001184001, GSVIVG01000572001, GSVIVG01031658001, GSVIVG01024183001, GSVIVG01022527001, GSVIVG01022719001, GSVIVG01017060001, GSVIVG01020329001, GSVIVG01029941001, GSVIVG01022139001, GSVIVG01032576001, GSVIVG01033261001, GSVIVG01017888001, GSVIVG01016531001, GSVIVG01008002001, GSVIVG01035093001, GSVIVG01018300001, GSVIVG01035854001

Regulon: GSVIVG01018947001 targets
